Pathway: Tyrosine metabolism - Enterobacter kobei ENHKU01
KEGG pathway eno00350
Organism: Enterobacter kobei ENHKU01 (Prokaryotes > Bacteria > Enterobacteria > Enterobacter)
Derived from the reference map by orthology, which does not show that the pathway is active here.
Class: Metabolism > Amino acid metabolism

Homoprotocatechuate degradation, homoprotocatechuate => 2-oxohept-3-enedioate (module M00533, complete in this genome):
Step 1: 3,4-Dihydroxyphenylacetate <=> 2-Hydroxy-5-carboxymethylmuconate semialdehyde. 3,4-Dihydroxyphenylacetate + Oxygen <=> 2-Hydroxy-5-carboxymethylmuconate semialdehyde (R03303, EC 1.13.11.15). Catalysed by 3,4-dihydroxyphenylacetate 2,3-dioxygenase: ECENHK_03125.
Step 2: 2-Hydroxy-5-carboxymethylmuconate semialdehyde <=> 5-Carboxymethyl-2-hydroxymuconate. 2-Hydroxy-5-carboxymethylmuconate semialdehyde + NAD+ + H2O <=> 5-Carboxymethyl-2-hydroxymuconate + NADH + H+ (R04418, EC 1.2.1.60). Catalysed by 5-carboxymethyl-2-hydroxymuconic-semialdehyde dehydrogenase: ECENHK_03130.
Step 3: 5-Carboxymethyl-2-hydroxymuconate <=> 5-Carboxy-2-oxohept-3-enedioate (R04379, EC 5.3.3.10). Catalysed by 5-carboxymethyl-2-hydroxymuconate isomerase: ECENHK_03120.
Step 4: 5-Carboxy-2-oxohept-3-enedioate => 2-Hydroxyhepta-2,4-dienedioate. 5-Carboxy-2-oxohept-3-enedioate <=> 2-Hydroxyhepta-2,4-dienedioate + CO2 (R04380, EC 4.1.1.68). Catalysed by 5-oxopent-3-ene-1,2,5-tricarboxylate decarboxylase / 2-hydroxyhepta-2,4-diene-1,7-dioate isomerase: ECENHK_03135.
Step 5: 2-Hydroxyhepta-2,4-dienedioate <=> 2-Oxohept-3-enedioate. 2-Oxohept-3-enedioate <=> 2-Hydroxyhepta-2,4-dienedioate (R04134, EC 5.3.3.-). Catalysed by 5-oxopent-3-ene-1,2,5-tricarboxylate decarboxylase / 2-hydroxyhepta-2,4-diene-1,7-dioate isomerase: ECENHK_03135.

Further reactions:
  L-Tyrosine <=> 3-(4-Hydroxyphenyl)pyruvate. L-Tyrosine + 2-Oxoglutarate <=> 3-(4-Hydroxyphenyl)pyruvate + L-Glutamate (R00734, EC 2.6.1.1, 2.6.1.57, 2.6.1.9). Catalysed by aspartate aminotransferase: ECENHK_07730; histidinol-phosphate aminotransferase: ECENHK_14505; aromatic-amino-acid transaminase: ECENHK_01625.
  3,4-Dihydroxyphenylacetaldehyde => 3,4-Dihydroxyphenylacetate. 3,4-Dihydroxyphenylacetaldehyde + NAD+ + H2O <=> 3,4-Dihydroxyphenylacetate + NADH + H+ (R03300, EC 1.2.1.39). Catalysed by phenylacetaldehyde dehydrogenase: ECENHK_10285.
  Tyramine => 4-Hydroxyphenylacetaldehyde. Tyramine + H2O + Oxygen <=> 4-Hydroxyphenylacetaldehyde + Ammonia + Hydrogen peroxide (R02382, EC 1.4.3.21). Catalysed by primary-amine oxidase: tynA (ECENHK_10295).
  4-Hydroxyphenylacetaldehyde <=> 4-Hydroxyphenylacetate. 4-Hydroxyphenylacetaldehyde + NAD+ + H2O <=> 4-Hydroxyphenylacetate + NADH + H+ (R02695, EC 1.2.1.39). Catalysed by phenylacetaldehyde dehydrogenase: ECENHK_10285.
  4-Hydroxyphenylacetate => 3,4-Dihydroxyphenylacetate. 4-Hydroxyphenylacetate + Oxygen + NADH + H+ <=> 3,4-Dihydroxyphenylacetate + NAD+ + H2O (R02698, EC 1.14.14.9). Catalysed by 4-hydroxyphenylacetate 3-monooxygenase: ECENHK_03095; flavin reductase (NADH): ECENHK_03090.
  2-Hydroxyhepta-2,4-dienedioate => 2,4-Dihydroxyhept-2-enedioate. 2-Hydroxyhepta-2,4-dienedioate + H2O <=> 2,4-Dihydroxyhept-2-enedioate (R06897, EC 4.2.1.-). Catalysed by 2-oxo-hept-3-ene-1,7-dioate hydratase: ECENHK_03115.
  2,4-Dihydroxyhept-2-enedioate => Succinate semialdehyde. Succinate semialdehyde + Pyruvate <=> 2,4-Dihydroxyhept-2-enedioate (R01647, EC 4.1.2.52). Catalysed by 4-hydroxy-2-oxoheptanedioate aldolase: ECENHK_03110.
  Succinate semialdehyde => Succinate. Succinate semialdehyde + NAD+ + H2O <=> Succinate + NADH + H+ (R00713, EC 1.2.1.16). Catalysed by succinate-semialdehyde dehydrogenase / glutarate-semialdehyde dehydrogenase: ECENHK_03050, ECENHK_19915.
  Succinate semialdehyde => Succinate. Succinate semialdehyde + NADP+ + H2O <=> Succinate + NADPH + H+ (R00714, EC 1.2.1.16, 1.2.1.79). Catalysed by succinate-semialdehyde dehydrogenase / glutarate-semialdehyde dehydrogenase: ECENHK_03050, ECENHK_19915.
  2-Oxohept-3-enedioate => 2,4-Dihydroxyhept-2-enedioate. 2-Oxohept-3-enedioate + H2O <=> 2,4-Dihydroxyhept-2-enedioate (R04132, EC 4.2.1.-). Catalysed by 2-oxo-hept-3-ene-1,7-dioate hydratase: ECENHK_03115.
  Dopamine => 3,4-Dihydroxyphenylacetaldehyde. Dopamine + H2O + Oxygen <=> 3,4-Dihydroxyphenylacetaldehyde + Ammonia + Hydrogen peroxide (R04300, EC 1.4.3.21). Catalysed by primary-amine oxidase: tynA.
  3-Hydroxyphenylacetate => 3,4-Dihydroxyphenylacetate. 3-Hydroxyphenylacetate + Oxygen + NADH + H+ <=> 3,4-Dihydroxyphenylacetate + NAD+ + H2O (R03299, EC 1.14.14.9). Catalysed by 4-hydroxyphenylacetate 3-monooxygenase: ECENHK_03095; flavin reductase (NADH): ECENHK_03090.
  3,4-Dihydroxyphenylethyleneglycol <=> 3,4-Dihydroxymandelaldehyde. 3,4-Dihydroxyphenylethyleneglycol + NAD+ <=> 3,4-Dihydroxymandelaldehyde + NADH + H+ (R04880, EC 1.1.1.1). Catalysed by alcohol dehydrogenase: ECENHK_05880; S-(hydroxymethyl)glutathione dehydrogenase / alcohol dehydrogenase: ECENHK_10740; acetaldehyde dehydrogenase / alcohol dehydrogenase: ECENHK_12810; alcohol dehydrogenase, propanol-preferring: ECENHK_11405.

Compounds on the reference map, across all species:
Pyruvate; Succinate; L-Tyrosine; Fumarate; Phenol; Acetoacetate; Succinate semialdehyde; 3,4-Dihydroxy-L-phenylalanine; Tyramine; Hydroquinone; Homogentisate; L-Noradrenaline; 2,5-Dihydroxybenzoate; 4-Hydroxyphenylacetate; L-Adrenaline; 4-Coumarate; Dopaquinone; 4-Maleylacetoacetate; 3,5-Diiodo-L-tyrosine; 4-Fumarylacetoacetate; 3,4-Dihydroxyphenylacetate; 3-(4-Hydroxyphenyl)pyruvate; Maleic acid; L-Dopachrome; Thyroxine; Rosmarinate; Maleylpyruvate; N-Methyltyramine; Triiodothyronine; 3-Fumarylpyruvate; 3-Iodo-L-tyrosine; 2-Oxohept-3-enedioate; 4-Chlorophenylacetate; Dopamine; 4-Hydroxyphenylacetaldehyde; (R)-3-(4-Hydroxyphenyl)lactate; 3,4-Dihydroxyphenylacetaldehyde; 3-(3,4-Dihydroxyphenyl)pyruvate; 5-Carboxy-2-oxohept-3-enedioate; 5,6-Dihydroxyindole-2-carboxylate; 5-Carboxymethyl-2-hydroxymuconate; 3-Amino-3-(4-hydroxyphenyl)propanoate; 2-Hydroxy-5-carboxymethylmuconate semialdehyde; 4-(L-Alanin-3-yl)-2-hydroxy-cis,cis-muconate 6-semialdehyde; 5-(L-Alanin-3-yl)-2-hydroxy-cis,cis-muconate 6-semialdehyde; 4-Hydroxyphenylacetyl-CoA; 2-Hydroxy-3-(4-hydroxyphenyl)propenoate; 3,4-Dihydroxyphenylethyleneglycol; 3,4-Dihydroxymandelaldehyde; 5,6-Dihydroxyindole; Indole-5,6-quinone; 3,4-Dihydroxymandelate; 3-Methoxy-4-hydroxyphenylacetaldehyde; Homovanillate; 3-Methoxy-4-hydroxyphenylglycolaldehyde; 3-Methoxy-4-hydroxymandelate; Gentisate aldehyde; 3-Methoxytyramine; L-Metanephrine; L-Normetanephrine; 3-Hydroxyphenylacetate; 3-Methoxy-4-hydroxyphenylethyleneglycol; 4-Hydroxyphenylacetylglutamic acid; p-Hydroxyphenylacetylglycine; 2-Hydroxyhepta-2,4-dienedioate; 2-Carboxy-2,3-dihydro-5,6-dihydroxyindole; 4-Hydroxyphenylethanol; Salidroside; Stizolobate; Stizolobinate; Hordenine; 2,4-Dihydroxyhept-2-enedioate; 3,4-Dihydroxyphenylpropanoate; Cysteinyldopa; Phaeomelanin; Eumelanin; 5,6-Indolequinone-2-carboxylic acid; (R)-3-(3,4-Dihydroxyphenyl)lactate; Atromentin

Modules complete in this genome:
  Homoprotocatechuate degradation, homoprotocatechuate => 2-oxohept-3-enedioate (M00533)

Related pathways:
  Citrate cycle (TCA cycle); Phenylalanine metabolism; Phenylalanine, tyrosine and tryptophan biosynthesis; Pyruvate metabolism; Butanoate metabolism
